Organism: Methanobrevibacter smithii ATCC 35061. Proteins placed by automatic annotation (unreviewed entries).

Sub-pathway: L-homoserine from L-aspartate
Step 1 of 3: aspartate kinase (EC 2.7.2.4). Genes: Msm_0832 (A5ULF9)
  L-aspartate + ATP = 4-phospho-L-aspartate + ADP [RHEA:23776]
Step 2 of 3: aspartate-semialdehyde dehydrogenase (EC 1.2.1.11). Genes: asd (Msm_0829, A5ULF6)
  L-aspartate 4-semialdehyde + phosphate + NADP(+) = 4-phospho-L-aspartate + NADPH + H(+) [RHEA:24284]

Sub-pathway: O-acetyl-L-homoserine from L-homoserine
Step 1 of 1: homoserine O-acetyltransferase (EC 2.3.1.31). Genes: metXA (Msm_0175, A5UJK2)
  L-homoserine + acetyl-CoA = O-acetyl-L-homoserine + CoA [RHEA:13701]

Not placed at a step:
Other members. Genes: Msm_0154 (A5UJI1)

Pathway: L-methionine biosynthesis via de novo pathway (amino-acid biosynthesis) in Methanobrevibacter smithii ATCC 35061.
